A KEGG organism pathway
Organism: Chimaeribacter arupi (Prokaryotes > Bacteria > Enterobacteria > Chimaeribacter)
Derived from the reference map by orthology, which does not show that the pathway is active here.

Genes:
* htpG (P0E69_14895): molecular chaperone HtpG [K04079]
* P0E69_02650: tRNA-Met [K14230]
* P0E69_03160: tRNA-Ile [K14230]
* P0E69_04160: tRNA-Met [K14230]
* P0E69_04165: tRNA-Met [K14230]
* P0E69_04170: tRNA-Met [K14230]
* P0E69_14420: tRNA-Met [K14230]
* P0E69_14440: tRNA-Met [K14230]
* dnaK (P0E69_17030): molecular chaperone DnaK [K04043]
* groL (P0E69_02250): chaperonin GroEL [K04077; EC 5.6.1.7]
* P0E69_08385: gamma-glutamylcyclotransferase [K07232; EC 4.3.2.7]

The pathway described above: Integrated stress response (ISR) signaling pathway - Chimaeribacter arupi
KEGG pathway caru04156
Class: Cellular Processes > Cell growth and death
